One subsystem of 1926283.3 (emmamglass/ProbioticsAndWomensHealth), a genome-scale metabolic model of Lachnoclostridium edouardi: 12 reactions and 15 genes.
The model file names no subsystems; reactions are grouped by the subsystem or pathway that their identifiers have in BiGG, VMH, KEGG or MetaCyc, so a group may be only a fragment of its pathway.
The model names genes by KEGG entries, such as abi:Aboo_1291. These are probably homologs, not this organism's own genes.

1. 4-imidazolone-5-propanoate amidohydrolase, EC 3.5.2.7
   4-Imidazolone-5-propanoate + H2O -> N-Formimino-L-glutamate  (cytosol)
   Genes: abi:Aboo_1291 or kpd:CW740_07195

2. 5-Formiminotetrahydrofolate:L-glutamate N-formiminotransferase, EC 2.1.2.5
   5-Formiminotetrahydrofolate + L-Glutamate <-> N-Formimino-L-glutamate + Tetrahydrofolate  (cytosol)
   Genes: ttr:Tter_0694

3. Phosphoribosyladenosine Triphosphate:Pyrophosphate Phosphoribosyltransferase, EC 2.4.2.17
   ATP + PRPP -> Phosphoribosyl-ATP + PPi + H+  (cytosol)
   Genes: csh:Closa_1978 or csh:Closa_1977

4. Phosphoribosyl-Atp Pyrophosphatase, EC 3.6.1.31
   H2O + Phosphoribosyl-ATP -> Phosphoribosyl-AMP + PPi + 2 H+  (cytosol)
   Genes: cbol:CGC65_14340

5. 1-(5-phospho-D-ribosyl)-AMP 1,6-hydrolase, EC 3.5.4.19
   H2O + Phosphoribosyl-AMP <-> phosphoribosylformiminoaicar-phosphate  (cytosol)
   Genes: cbol:CGC65_14340

6. 1-(5-Phosphoribosyl)-5-[(5-Phosphoribosylamino)Methylideneamino]Imidazole-4-Carboxamide Ketol-Isomerase, EC 5.3.1.16
   phosphoribosylformiminoaicar-phosphate <-> phosphoribulosylformimino-AICAR-phosphate  (cytosol)
   Genes: cbol:CGC65_14335

7. GLUTAMIDOTRANS-RXN, EC 2.4.2.-, 4.1.3.-, 4.3.2.10
   phosphoribulosylformimino-AICAR-phosphate + L-Glutamine -> D-erythro-imidazol-glycerol-phosphate + L-Glutamate + H+ + AICAR  (cytosol)
   Genes: ert:EUR_09920 or bprl:CL2_08200

8. 5-Amino-2-oxopentanoate:2-oxoglutarate aminotransferase, EC 2.6.1.9
   imidazole acetol-phosphate + L-Glutamate <-> L-histidinol-phosphate + 2-Oxoglutarate  (cytosol)
   Genes: csh:Closa_1262

9. HISTIDPHOS-RXN, EC 3.1.3.15
   H2O + L-histidinol-phosphate -> Phosphate + L-Histidinol  (cytosol)
   Genes: dca:Desca_2352 or csh:Closa_0827 or adg:Adeg_0204

10. Histidinol dehydrogenase, EC 1.1.1.23
   L-Histidinol + NAD <-> NADH + H+ + L-Histidinal  (cytosol)
   Genes: cbol:CGC65_14325

11. Histidinal dehydrogenase, EC 1.1.1.23
   L-Histidinal + H2O + NAD <-> L-Histidine + NADH + 2 H+  (cytosol)
   Genes: cbol:CGC65_14325

12. D-erythro-1-(Imidazol-4-yl)glycerol 3-phosphate hydro-lyase, EC 4.2.1.19
   D-erythro-imidazol-glycerol-phosphate -> H2O + imidazole acetol-phosphate  (cytosol)
   Genes: lacy:A4V08_34935

Genes: ttr:Tter_0694, abi:Aboo_1291, kpd:CW740_07195, csh:Closa_1262, cbol:CGC65_14325, csh:Closa_1978, csh:Closa_1977, dca:Desca_2352, csh:Closa_0827, adg:Adeg_0204, ert:EUR_09920, bprl:CL2_08200, lacy:A4V08_34935, cbol:CGC65_14340, cbol:CGC65_14335

Subsystem: Histidine metabolism